# Amino acid metabolism > amino acid degradation > cysteine > cysteine desulfhydrase

Organism: Spirodela polyrhiza
Source: MapMan bin assignment (MapMan store resource 545)

Genes assigned to this bin (2):
- spipo3g0079600
- spipo6g0016000

Identifier: 4.6.6.3
Parent bin: Amino acid metabolism > amino acid degradation > cysteine
